Pathway: Toluene degradation - Pseudarthrobacter phenanthrenivorans
KEGG pathway apn00623
Organism: Pseudarthrobacter phenanthrenivorans (Prokaryotes > Bacteria > Actinomycetota > Pseudarthrobacter)
Projected from a reference pathway through KEGG orthologs, so not all of it need apply to this organism.
Class: Metabolism > Xenobiotics biodegradation and metabolism

## Reactions
- Benzyl alcohol => Benzaldehyde. Benzyl alcohol + NAD+ <=> Benzaldehyde + NADH + H+ (R01763, EC 1.1.1.90). Catalysed by aryl-alcohol dehydrogenase: Asphe3_39910.
- 3-Cresol => 2,3-Dihydroxytoluene. 3-Cresol + Oxygen + NADPH + H+ <=> 2,3-Dihydroxytoluene + NADP+ + H2O (R03566, EC 1.14.13.7). Catalysed by phenol 2-monooxygenase (NADPH): Asphe3_36590.
- 4-Methylcatechol => 3-Methyl-cis,cis-hexadienedioate. 4-Methylcatechol + Oxygen <=> 3-Methyl-cis,cis-hexadienedioate (R05299, EC 1.13.11.1). Catalysed by catechol 1,2-dioxygenase: Asphe3_35170.
- 2-Chloro-5-methylmaleylacetate => 5-Methylmaleylacetate. 2-Chloro-5-methylmaleylacetate + NADH + H+ <=> 5-Methylmaleylacetate + NAD+ + Hydrochloric acid (R09223, EC 1.3.1.32). Catalysed by maleylacetate reductase: Asphe3_40440.
- 5-Methylmaleylacetate => 2-Methyl-3-oxoadipate. 5-Methylmaleylacetate + NADH + H+ <=> 2-Methyl-3-oxoadipate + NAD+ (R09224, EC 1.3.1.32). Catalysed by maleylacetate reductase: Asphe3_40440.
